Galactose metabolism - Leptolyngbya boryana
KEGG pathway lbo00052
Organism: Leptolyngbya boryana (Prokaryotes > Bacteria > Cyanobacteriota > Leptolyngbya)
Projected from a reference pathway through KEGG orthologs, so not all of it need apply to this organism.
Class: Metabolism > Carbohydrate metabolism

UDP-Gal biosynthesis, Gal => UDP-Gal (module M00554, complete in this genome)
(1) alpha-D-Galactose => alpha-D-Galactose 1-phosphate. ATP + alpha-D-Galactose <=> ADP + alpha-D-Galactose 1-phosphate (R01092, EC 2.7.1.6). Catalysed by galactokinase: LBWT_55730.
(2) alpha-D-Galactose 1-phosphate <=> UDP-alpha-D-galactose. UDP-glucose + alpha-D-Galactose 1-phosphate <=> D-Glucose 1-phosphate + UDP-alpha-D-galactose (R00955, EC 2.7.7.12). Catalysed by UDPglucose--hexose-1-phosphate uridylyltransferase: LBWT_55750.

UDP-Galf biosynthesis, UDP-Glc => UDP-Galf (module M01004, complete in this genome)
(1) UDP-glucose <=> UDP-alpha-D-galactose (R00291, EC 5.1.3.2). Catalysed by UDP-glucose 4-epimerase: LBWT_26300, LBWT_30700, LBWT_55760.
(2) UDP-alpha-D-galactose <=> UDP-alpha-D-galactofuranose (R00505, EC 5.4.99.9). Catalysed by UDP-galactopyranose mutase: LBWT_55770.

Further reactions
* D-Tagatose 6-phosphate <=> D-Tagatose 1,6-bisphosphate. D-Tagatose 6-phosphate + ATP <=> D-Tagatose 1,6-bisphosphate + ADP (R03236, EC 2.7.1.11). Catalysed by ATP-dependent phosphofructokinase / diphosphate-dependent phosphofructokinase: LBWT_40000, LBWT_740.
* D-Tagatose 1,6-bisphosphate <=> Glycerone phosphate + D-Glyceraldehyde 3-phosphate (R01069, EC 4.1.2.40). Catalysed by tagatose 1,6-diphosphate aldolase GatY/KbaY: LBWT_54490.
* alpha-D-Glucose <=> alpha-D-Glucose 6-phosphate. ATP + alpha-D-Glucose <=> ADP + alpha-D-Glucose 6-phosphate (R01786, EC 2.7.1.2). Catalysed by glucokinase: LBWT_21060, LBWT_56240, LBWT_56270; glucokinase: LBWT_470.
* Sucrose => D-Glucose + D-Fructose. Sucrose + H2O <=> D-Fructose + D-Glucose (R00801, EC 3.2.1.20, 3.2.1.26). Catalysed by alpha-glucosidase: LBWT_20090; beta-fructofuranosidase: LBWT_28200.
* Raffinose => Melibiose. Raffinose + H2O <=> Melibiose + D-Fructose (R02410, EC 3.2.1.26). Catalysed by beta-fructofuranosidase: LBWT_28200.
* Stachyose => D-Gal alpha 1->6D-Gal alpha 1->6D-Glucose. Stachyose + H2O <=> D-Gal alpha 1->6D-Gal alpha 1->6D-Glucose + D-Fructose (R03635, EC 3.2.1.26). Catalysed by beta-fructofuranosidase: LBWT_28200.
* D-Glucose 1-phosphate <=> UDP-glucose. UTP + D-Glucose 1-phosphate <=> Diphosphate + UDP-glucose (R00289, EC 2.7.7.9). Catalysed by UTP---glucose-1-phosphate uridylyltransferase: LBWT_51110.
* D-Glucose 1-phosphate <=> alpha-D-Glucose 6-phosphate (R00959, EC 5.4.2.2). Catalysed by phosphoglucomutase: LBWT_20850.

Modules complete in this genome
* UDP-Gal biosynthesis, Gal => UDP-Gal (M00554)
* UDP-Galf biosynthesis, UDP-Glc => UDP-Galf (M01004)
